L-arabinose degradation via L-ribulose in Lonepinella koalarum

Class: Carbohydrate degradation. Proteins placed by automatic annotation (unreviewed entries).

Sub-pathway: D-xylulose 5-phosphate from L-arabinose (bacterial route)
Step 1 of 3: L-arabinose isomerase (EC 5.3.1.4). Genes: araA (EV692_0398, A0A4R1L0B1)
  beta-L-arabinopyranose = L-ribulose [RHEA:14821]
